# Sphingolipid metabolism - Methylocaldum marinum
KEGG pathway mmai00600
Organism: Methylocaldum marinum (Prokaryotes > Bacteria > other Gammaproteobacteria > Methylocaldum)
Derived from the reference map by orthology, which does not show that the pathway is active here.
Class: Metabolism > Lipid metabolism

Reactions:
N-Acylsphingosine => Glucosylceramide. UDP-glucose + N-Acylsphingosine <=> UDP + Glucosylceramide (R01497, EC 2.4.1.80). Catalysed by ceramide glucosyltransferase: sS8_0062.
